Mannose type O-glycan biosynthesis - Ciconia boyciana (Oriental stork)
KEGG pathway cboy00515
Organism: Ciconia boyciana (Oriental stork) (Eukaryotes > Animals > Birds > other Neoaves)
Genes are placed on KEGG's reference pathway by orthology. The organism may not use every step.
Only part of this genome's gene assignments is listed here.
Class: Metabolism > Glycan biosynthesis and metabolism

Biosynthesis of mammalian O-mannosyl glycans is initiated by the transfer of mannose from mannose-P-Dol to serine or threonine residue, followed by extensions with N-acetylglucosamine (GlcNAc) and galactose (Gal) to generate core M1, M2 and M3 glycans. Core M1 and M2 glycans can then be further attached by fucose residues, sialic acid terminals and sulfatded glucuroinc acid terminals. Core M3 glycan is involved in the synthesis of alpha-dystroglycan, a heavily glycosylated protein found in muscle and brain tissues. Core M3 glycan contains a tandem repeat of ribitol 5-phosphate (Rbo5P) and -alpha3-GlcA-beta3-Xyl- repeating structures. Defects of genes encoding core glycans and modified core M3 glycans are associated with various congenital diseases, such as muscular dystrophies caused by reduced O-mannosylation of alpha-dystroglycan in skeletal muscles.

## O-glycan biosynthesis, mannose type (core M3) (module M00872, complete in this genome)
1) Dolichyl phosphate D-mannose + [Protein]-L-serine => (Man)1 (Ser/Thr)1. Dolichyl phosphate D-mannose + [Protein]-L-serine <=> Dolichyl phosphate + G13027 (R07620, EC 2.4.1.109). Catalysed by dolichyl-phosphate-mannose-protein mannosyltransferase: POMT2 (140652887), POMT1 (140661143).
2) (Man)1 (Ser/Thr)1 => (GlcNAc)1 (Man)1 (Ser/Thr)1. UDP-N-acetyl-D-glucosamine + G13027 <=> UDP + G13087 (R11407, EC 2.4.1.312). Catalysed by protein O-mannose beta-1,4-N-acetylglucosaminyltransferase: POMGNT2 (140648219).
3) (GlcNAc)1 (Man)1 (Ser/Thr)1 => O-mannose core M3. G13087 + UDP-N-acetyl-D-galactosamine <=> O-mannose core M3 + UDP (R12292, EC 2.4.1.313). Catalysed by beta-1,3-N-acetylgalactosaminyltransferase 2: B3GALNT2 (140649347).
4) O-mannose core M3 => Phospho-core M3. O-mannose core M3 + ATP <=> Phospho-core M3 + ADP (R12293, EC 2.7.1.183). Catalysed by glycoprotein-mannosyl O6-kinase: POMK (140652476).
5) New starting compound: CTP + D-Ribitol 5-phosphate => CDP-ribitol. CTP + D-Ribitol 5-phosphate <=> Diphosphate + CDP-ribitol (R02921, EC 2.7.7.40). Catalysed by D-ribitol-5-phosphate cytidylyltransferase: CRPPA (140648346).
6) CDP-ribitol + Phospho-core M3 => (GalNAc)1 (GlcNAc)1 (Man)1 (Rib-ol)1 (P)2 (Ser/Thr)1. Phospho-core M3 + CDP-ribitol <=> G13093 + CMP (R12294, EC 2.7.8.-). Catalysed by fukutin: FKTN (140650954).
7) (GalNAc)1 (GlcNAc)1 (Man)1 (Rib-ol)1 (P)2 (Ser/Thr)1 => (GalNAc)1 (GlcNAc)1 (Man)1 (Rib-ol)2 (P)3 (Ser/Thr)1. G13093 + CDP-ribitol <=> G13094 + CMP (R12295, EC 2.7.8.-). Catalysed by fukutin-related protein: FKRP (140645461).
8) (GalNAc)1 (GlcNAc)1 (Man)1 (Rib-ol)2 (P)3 (Ser/Thr)1 => (GalNAc)1 (GlcNAc)1 (Man)1 (Rib-ol)2 (Xyl)1 (P)3 (Ser/Thr)1. UDP-D-xylose + G13094 <=> UDP + G13095 (R12244, EC 2.4.2.61). Catalysed by alpha-dystroglycan beta1,4-xylosyltransferase: RXYLT1 (140652253).
9) (GalNAc)1 (GlcNAc)1 (Man)1 (Rib-ol)2 (Xyl)1 (P)3 (Ser/Thr)1 => (GalNAc)1 (GlcA)1 (GlcNAc)1 (Man)1 (Rib-ol)2 (Xyl)1 (P)3 (Ser/Thr)1. G13095 + UDP-D-glucuronate <=> G13096 + UDP (R12296, EC 2.4.1.-). Catalysed by beta-1,4-glucuronyltransferase 1: B4GAT1 (140660569).
10) (GalNAc)1 (GlcA)1 (GlcNAc)1 (Man)1 (Rib-ol)2 (Xyl)1 (P)3 (Ser/Thr)1 => (GalNAc)1 (GlcA)1 (GlcNAc)1 (Man)1 (Rib-ol)2 (Xyl)2 (P)3 (Ser/Thr)1. G13096 + UDP-D-xylose <=> G13097 + UDP (R12297, EC 2.4.2.-). Catalysed by glycosyltransferase-like protein LARGE: LARGE2 (140653725), LARGE1 (140655561).
11) (GalNAc)1 (GlcA)1 (GlcNAc)1 (Man)1 (Rib-ol)2 (Xyl)2 (P)3 (Ser/Thr)1 => (GalNAc)1 (GlcA)2 (GlcNAc)1 (Man)1 (Rib-ol)2 (Xyl)2 (P)3 (Ser/Thr)1. G13097 + UDP-D-glucuronate <=> G13098 + UDP (R12298, EC 2.4.1.-). Catalysed by glycosyltransferase-like protein LARGE: LARGE2, LARGE1.

## Further reactions
  (Man)1 (Ser/Thr)1 => (GlcNAc)1 (Man)1 (Ser/Thr)1. UDP-N-acetyl-D-glucosamine + G13027 <=> UDP + G13026 (R07619, EC 2.4.1.-). Catalysed by beta-1,2-N-acetylglucosaminyltransferase: POMGNT1 (140654232).
  (GlcNAc)1 (Man)1 (Ser/Thr)1 => (GlcNAc)2 (Man)1 (Ser/Thr)1. UDP-N-acetyl-D-glucosamine + G13026 <=> UDP + G13028 (R07621, EC 2.4.1.-). Catalysed by mannosyl alpha-1,6-glycoprotein beta-1,6-N-acetyl-glucosaminyltransferase, isozyme B: MGAT5B (140660341).

## Other genes on the map
  140646821: galactosylgalactosylxylosylprotein 3-beta-glucuronosyltransferase 1 [K00735; EC 2.4.1.135]
  B3GAT1 (140661881): galactosylgalactosylxylosylprotein 3-beta-glucuronosyltransferase 1 [K00735; EC 2.4.1.135]
  ST3GAL3 (140654857): N-acetyllactosaminide alpha-2,3-sialyltransferase (sialyltransferase 6) [K00781; EC 2.4.3.6]
  FUT9 (140649990): 4-galactosyl-N-acetylglucosaminide 3-alpha-L-fucosyltransferase [K03663; EC 2.4.1.152]
  B4GALT1 (140651277): beta-1,4-galactosyltransferase 1 [K07966; EC 2.4.1.22, 2.4.1.90, 2.4.1.38, 2.4.1.-]
  B4GALT2 (140654988): beta-1,4-galactosyltransferase 2 [K07967; EC 2.4.1.22, 2.4.1.90, 2.4.1.38, 2.4.1.-]
  B4GALT3 (140644172): beta-1,4-galactosyltransferase 3 [K07968; EC 2.4.1.90, 2.4.1.38, 2.4.1.-]
  140660757: beta-1,4-galactosyltransferase 3 [K07968; EC 2.4.1.90, 2.4.1.38, 2.4.1.-]
  CHST10 (140646175): carbohydrate 3-sulfotransferase 10 [K09674; EC 2.8.2.-]
  B3GAT2 (140648860): galactosylgalactosylxylosylprotein 3-beta-glucuronosyltransferase 2 [K10157; EC 2.4.1.135]

## Modules complete in this genome
  O-glycan biosynthesis, mannose type (core M3) (M00872)
